Isopentenyl diphosphate biosynthesis via DXP pathway in Halomonas heilongjiangensis

Class: Isoprenoid biosynthesis. Proteins placed by automatic annotation (unreviewed entries).

Sub-pathway: isopentenyl diphosphate from 1-deoxy-D-xylulose 5-phosphate
Step 1 of 6: 1-deoxy-D-xylulose-5-phosphate reductoisomerase (EC 1.1.1.267). Genes: dxr (C1H66_22355, A0A2N7TFD8)
  2-C-methyl-D-erythritol 4-phosphate + NADP(+) = 1-deoxy-D-xylulose 5-phosphate + NADPH + H(+) [RHEA:13717]
Step 2 of 6: 2-C-methyl-D-erythritol 4-phosphate cytidylyltransferase (EC 2.7.7.60). Genes: ispD (C1H66_17015, A0A2N7TIG9)
  2-C-methyl-D-erythritol 4-phosphate + CTP + H(+) = 4-CDP-2-C-methyl-D-erythritol + diphosphate [RHEA:13429]
Step 3 of 6: 4-(cytidine 5'-diphospho)-2-C-methyl-D-erythritol kinase (EC 2.7.1.148). Genes: ispE (C1H66_22040, A0A2N7TFN0)
  4-CDP-2-C-methyl-D-erythritol + ATP = 4-CDP-2-C-methyl-D-erythritol 2-phosphate + ADP + H(+) [RHEA:18437]
Step 4 of 6: 2-C-methyl-D-erythritol 2,4-cyclodiphosphate synthase (EC 4.6.1.12). Genes: ispF (C1H66_17020, A0A2N7TIJ6)
  4-CDP-2-C-methyl-D-erythritol 2-phosphate = 2-C-methyl-D-erythritol 2,4-cyclic diphosphate + CMP [RHEA:23864]
Step 5 of 6: (E)-4-hydroxy-3-methylbut-2-enyl-diphosphate synthase (flavodoxin) (EC 1.17.7.3). Genes: ispG (C1H66_17395, A0A2N7TIB8)
  (2E)-4-hydroxy-3-methylbut-2-enyl diphosphate + oxidized [flavodoxin] + H2O + 2 H(+) = 2-C-methyl-D-erythritol 2,4-cyclic diphosphate + reduced [flavodoxin] [RHEA:43604]
Step 6 of 6: 4-hydroxy-3-methylbut-2-enyl diphosphate reductase (EC 1.17.7.4). Genes: ispH (C1H66_04420, A0A2N7TRT5)
  dimethylallyl diphosphate + 2 oxidized [2Fe-2S]-[ferredoxin] + H2O = (2E)-4-hydroxy-3-methylbut-2-enyl diphosphate + 2 reduced [2Fe-2S]-[ferredoxin] + 2 H(+) [RHEA:24825]
  isopentenyl diphosphate + 2 oxidized [2Fe-2S]-[ferredoxin] + H2O = (2E)-4-hydroxy-3-methylbut-2-enyl diphosphate + 2 reduced [2Fe-2S]-[ferredoxin] + 2 H(+) [RHEA:24488]
